DUMP biosynthesis in Streptomyces roseochromogenus subsp. oscitans DS 12.976

Class: Pyrimidine metabolism. Proteins placed by automatic annotation (unreviewed entries).

Sub-pathway: dUMP from dCTP
Step 1 of 1: dCTP deaminase (dUMP-forming) (EC 3.5.4.30). Genes: dcd (M878_20245, V6KL22)
  dCTP + 2 H2O = dUMP + NH4(+) + diphosphate [RHEA:19205]

Sub-pathway: dUMP from dCTP (dUTP route)
Step 2 of 2: dUTP diphosphatase (EC 3.6.1.23). Genes: dut (M878_10530, V6KQX6)
  dUTP + H2O = dUMP + diphosphate + H(+) [RHEA:10248]
